Organism: Halarcobacter ebronensis. Proteins placed by automatic annotation (unreviewed entries).

Member: thymidylate synthase (FAD) (EC 2.1.1.148). Genes: thyX (CRV07_00490, A0A4Q1AR90)
  dUMP + (6R)-5,10-methylene-5,6,7,8-tetrahydrofolate + NADPH + H(+) = dTMP + (6S)-5,6,7,8-tetrahydrofolate + NADP(+) [RHEA:29043]

Pathway: dTTP biosynthesis (pyrimidine metabolism) in Halarcobacter ebronensis.
